Pathway: Pentose and glucuronate interconversions - Stutzerimonas stutzeri CCUG 29243
KEGG pathway psc00040
Organism: Stutzerimonas stutzeri CCUG 29243 (Prokaryotes > Bacteria > other Gammaproteobacteria > Stutzerimonas)
Projected from a reference pathway through KEGG orthologs, so not all of it need apply to this organism.
Class: Metabolism > Carbohydrate metabolism

[Reactions]
* D-Xylulose <=> D-Xylulose 5-phosphate. ATP + D-Xylulose <=> ADP + D-Xylulose 5-phosphate (R01639, EC 2.7.1.17). Catalysed by xylulokinase: A458_09815.
* D-Glucose 1-phosphate => UDP-glucose. UTP + D-Glucose 1-phosphate <=> Diphosphate + UDP-glucose (R00289, EC 2.7.7.9). Catalysed by UTP--glucose-1-phosphate uridylyltransferase: A458_10190.
* 2,5-Dioxopentanoate => 2-Oxoglutarate. 2,5-Dioxopentanoate + NAD+ + H2O <=> 2-Oxoglutarate + NADH + H+ (R11768, EC 1.2.1.-). Catalysed by alpha-ketoglutaric semialdehyde dehydrogenase: A458_01960.
* D-Ribulose 5-phosphate <=> D-Xylulose 5-phosphate (R01529, EC 5.1.3.1). Catalysed by ribulose-phosphate 3-epimerase: A458_18280.
